Reactions with no subsystem in Bacillus shacheensis HNA 14
Subsystem of EMBL GEMs Bacillus shacheensis HNA 14, a genome-scale metabolic model of Bacillus shacheensis HNA 14. It holds 17 reactions and 16 genes.

- Nicotinamide adenine dinucleotide + 1-Propanol <=> H+ + Nicotinamide adenine dinucleotide - reduced + Propanal in the cytosol. Alcohol dehydrogenase (propanol) (EC 1.1.1.202), encoded by WP_059105014.1 or WP_059105328.1.
- Nicotinamide adenine dinucleotide phosphate + Butanol => Butanal + H+ + Nicotinamide adenine dinucleotide phosphate - reduced in the cytosol. Alcohol dehydrogenase (butanol) NADP depnedent (EC 1.1.1, 1.1.1.-, 1.1.1.1), no gene assigned.
- (S)-3-Hydroxydodecanoyl-CoA <=> H2O + Trans Dodec 2 enoyl CoA in the cytosol. 3 hydroxyacyl CoA dehydratase  3 hydroxydodecanoyl CoA, encoded by WP_059103859.1 or WP_059104411.1.
- Oxidized glutathione + 2 H2O <=> 2 Reduced glutathione + Hydrogen peroxide in the extracellular space. Glutathione peroxidase, encoded by WP_059104572.1.
- Acetoacetyl-CoA + H+ + Nicotinamide adenine dinucleotide - reduced <=> Nicotinamide adenine dinucleotide + S 3 Hydroxybutyryl CoA in the cytosol. 3 hydroxyacyl CoA dehydrogenase  acetoacetyl CoA, encoded by WP_059104167.1 or WP_059105934.1.
- S 3 Hydroxybutyryl CoA <=> Crotonoyl-CoA + H2O in the cytosol. 3 hydroxyacyl CoA dehydratase  3 hydroxybutanoyl CoA, encoded by WP_059103859.1 or WP_059104411.1.
- Acetoacetyl-CoA + Acetyl-CoA + H2O => Coenzyme A + H+ + Hydroxymethylglutaryl CoA in the cytosol. Hydroxymethylglutaryl CoA synthase (ir) (EC 2.3.3.10), no gene assigned.
- 5-Formamido-1-(5-phospho-D-ribosyl)imidazole-4-carboxamide => H2O + IMP in the cytosol. IMP cyclohydrolase (EC 3.5.4.10), encoded by WP_059104468.1.
- Coenzyme A + Nicotinamide adenine dinucleotide + 2R 2 Methyl 3 oxopropanoate => CO2 + Nicotinamide adenine dinucleotide - reduced + Propanoyl-CoA in the cytosol. Methylmalonate semialdehyde dehydrogenase, encoded by WP_059105757.1.
- Nicotinate D-ribonucleotide + Diphosphate <=> H+ + Nicotinate + 5-Phospho-alpha-D-ribose 1-diphosphate in the cytosol. Nicotinate phosphoribosyltransferase, encoded by WP_059105999.1.
- 3-Phospho-D-glyceroyl phosphate + ADP <=> 3-Phospho-D-glycerate + ATP in the cytosol. Phosphoglycerate kinase, encoded by WP_059103325.1.
- 3-Phospho-D-glycerate <=> D-Glycerate 2-phosphate in the cytosol. Phosphoglycerate mutase (EC 5.4.2.12), encoded by WP_059103323.1 or WP_059105810.1.
- 2 Reduced glutathione + S-Sulfo-L-cysteine <=> L-Cysteine + Oxidized glutathione + H+ + Sulfite in the cytosol. SCYSSL, no gene assigned.
- L-Cysteine + H+ + Nicotinamide adenine dinucleotide phosphate - reduced => L-Alanine + Hydrogen sulfide + Nicotinamide adenine dinucleotide phosphate in the cytosol. Cysteine lyase (nadph), encoded by WP_059105086.1.
- 0.000215957 10-Formyltetrahydrofolate + 0.497466 L-Alanine + 0.000215957 S-Adenosyl-L-methionine + 0.286451 L-Arginine + 0.233442 L-Asparagine + 0.233442 L-Aspartate + 52.4155 ATP + 0.00504062 Calcium + 0.00504062 Chloride + 0.000557809 Coenzyme A + 9.68419e-05 Co2+ + 0.129292 CTP + 0.000686609 Cu2+ + 0.0886878 L-Cysteine + 0.0253397 DATP + 0.0261638 DCTP + 0.0261638 DGTP + 0.0253397 DTTP + 0.000215957 Flavin adenine dinucleotide oxidized + 0.00650293 Fe2+ + 0.00756142 Fe3+ + 0.254849 L-Glutamine + 0.254849 L-Glutamate + 0.59329 Glycine + 0.208303 GTP + 47.0666 H2O + 0.0917461 L-Histidine + 0.281354 L-Isoleucine + 0.189029 Potassium + 0.436303 L-Leucine + 0.332324 L-Lysine + 0.148832 L-Methionine + 0.00840103 Magnesium + 0.000215957 5,10-Methylenetetrahydrofolate + 0.000669178 Mn2+ + 9.68419e-05 Menaquinol 8 + 0.00177318 Nicotinamide adenine dinucleotide + 0.000432883 Nicotinamide adenine dinucleotide phosphate + 0.179414 L-Phenylalanine + 0.214074 L-Proline + 0.000215957 Pyridoxal 5'-phosphate + 0.000215957 Riboflavin + 0.208977 L-Serine + 0.004201 Sulfate + 0.000215957 5,6,7,8-Tetrahydrofolate + 0.000215957 Thiamine diphosphate + 0.245675 L-Threonine + 0.0550478 L-Tryptophan + 0.133541 L-Tyrosine + 0.0968419 Undecaprenyl-diphospho-N-acetylmuramoyl-(N-acetylglucosamine)-L-ala-D-glu-meso-2,6-diaminopimeloyl-D-ala-D-ala + 0.139553 UTP + 0.409798 L-Valine + 0.000330231 Zinc => 52.2462 ADP + 52.2462 H+ + 52.242 Phosphate + 0.749462 Diphosphate in the cytosol. Biomass reaction, no gene assigned.
- L-Cysteine + O-Succinyl-L-homoserine => H+ + Succinate + L Cystathionine in the cytosol. O succinylhomoserine lyase  L cysteine, encoded by WP_059103530.1.
- H2O + L Cystathionine => 2-Oxobutanoate + L-Cysteine + Ammonium in the cytosol. Cystathionine g lyase, encoded by WP_059105401.1.